Endocytosis - Neoarius graeffei (lesser salmon catfish)
KEGG pathway ngra04144
Organism: Neoarius graeffei (lesser salmon catfish) (Eukaryotes > Animals > Fishes > Siluriformes)
Derived from the reference map by orthology, which does not show that the pathway is active here.
Class: Cellular Processes > Transport and catabolism

Endocytosis is a mechanism for cells to remove ligands, nutrients, and plasma membrane (PM) proteins, and lipids from the cell surface, bringing them into the cell interior. Transmembrane proteins entering through clathrin-dependent endocytosis (CDE) have sequences in their cytoplasmic domains that bind to the APs (adaptor-related protein complexes) and enable their rapid removal from the PM. In addition to APs and clathrin, there are numerous accessory proteins including dynamin. Depending on the various proteins that enter the endosome membrane, these cargoes are sorted to distinct destinations. Some cargoes, such as nutrient receptors, are recycled back to the PM. Ubiquitylated membrane proteins, such as activated growth-factor receptors, are sorted into intraluminal vesicles and eventually end up in the lysosome lumen via multivesicular endosomes (MVEs). There are distinct mechanisms of clathrin-independent endocytosis (CIE) depending upon the cargo and the cell type.

Interactions and regulation (reference wiring, genes placed by orthology):
* Key: -> activation, -| inhibition, => induced expression, =| repressed expression, --- binding, -+- dissociation, ..> indirect effect, -/- lost interaction, ... state change.
* tgfbr1b group (tgfbr1b, tgfbr2a, tgfbr2b, 132891996 [TGFBR2]) phosphorylates smad2/smad3a/smad3b
* the complex of sh3kbp1 + sh3gl1a group (sh3gl1a, sh3gl2a, sh3gl3b, sh3gl1b, sh3gl2b, sh3gl3a, sh3glb1b, sh3glb1a, sh3glb2b) + cbl/cblc --- egfra group (egfra, pdgfra, fgfr2, fgfr3, fgfr4, igf1ra, igf1rb, 132872980 [FGFR2])
* the complex of epn3b group (epn3b, epn1a, epn3a, epn2) + eps15l1b/eps15/eps15l1a --- egfra group
* the complex of clta/cltb/cltcb + ap2a1 group (ap2a1, ap2b1, ap2m1b, ap2m1a, ap2s1, 132899752 [AP2A]) --- ehd2a/ehd2b
* cbl group (cbl, cblc, nedd4a, nedd4l, mdm2, traf6, rnf41, itchb, smurf2, smurf1, 132884897 [SMURF], 132887113 [WWP1]) ubiquitinates egfra group
* dab2/si:ch211-204c21.1 --- ldlra/ldlrb
* The complex of grk1a group (grk1a, grk7a, grk1b, grk3, grk5, grk5l, grk6) + arrb2a/arrb2b/arrb1 phosphorylates cxcr1 group (cxcr1, cxcr4a, cxcr4b, 132885872 [CCR5], 132885882 [CCR5], 132886203 [CCR5], 132886205 [CCR5], 132886499 [CCR5])
* rhoca group (rhoca, rhocb, rhoab, rhoaa, rhoac, 132874178 [RHOA]) --- il2rb/il2rga/il2rgb
* src/132874011 [SRC] phosphorylates cav1 group (cav1, cav4a, cav2, cav3)
* vps45 --- 132892962 [RBSN]
* 132892962 [RBSN] --- rab4a; ehd1b/ehd1a
* rab4a --- rufy2/rufy1
* ehd1b/ehd1a --- rab11fip5a group (rab11fip5a, rab11fip5b, rab11fip1a, 132889097 [RAB11FIP1_2_5])
* rab11fip5a group --- rab11al group (rab11al, rab11a, rab11bb, rab11ba)
* chmp5a/chmp5b --- vps4b/vps4a/132899450 [VPS4]
* chmp7 --- chmp4c
* chmp4c --- pdcd6ip
* chmp1b/chmp1a --- vps4b/vps4a/132899450 [VPS4]; chmp2a/chmp2bb/chmp2ba
* hgs --- stam2
* mvb12a/mvb12ba --- pdcd6ip

Genes:
* pip5k1aa (132870911): (RefSeq) phosphatidylinositol-4-phosphate 5-kinase, type I, alpha, a [K00889; EC 2.7.1.68]
* pip5k1cb (132871794): (RefSeq) phosphatidylinositol-4-phosphate 5-kinase, type I, gamma b isoform X1 [K00889; EC 2.7.1.68]
* pip5k1ba (132873495): (RefSeq) phosphatidylinositol-4-phosphate 5-kinase, type I, beta a isoform X1 [K00889; EC 2.7.1.68]
* pip5k1ab (132886858): (RefSeq) phosphatidylinositol 4-phosphate 5-kinase type-1 alpha isoform X1 [K00889; EC 2.7.1.68]
* pip5k1bb (132892611): (RefSeq) phosphatidylinositol 4-phosphate 5-kinase type-1 beta isoform X1 [K00889; EC 2.7.1.68]
* pip5k1ca (132899468): (RefSeq) phosphatidylinositol 4-phosphate 5-kinase type-1 gamma isoform X1 [K00889; EC 2.7.1.68]
* grk1a (132866697): (RefSeq) rhodopsin kinase GRK1 [K00909; EC 2.7.11.14]
* grk7a (132871387): (RefSeq) rhodopsin kinase grk7a [K00909; EC 2.7.11.14]
* grk1b (132875894): (RefSeq) rhodopsin kinase GRK1b [K00909; EC 2.7.11.14]
* grk3 (132873344): (RefSeq) beta-adrenergic receptor kinase 2 [K00910; EC 2.7.11.15]
* pld1a (132864503): (RefSeq) phospholipase D1a isoform X1 [K01115; EC 3.1.4.4]
* pld1b (132867004): (RefSeq) phospholipase D1 [K01115; EC 3.1.4.4]
* pld2 (132875593): (RefSeq) phospholipase D2 [K01115; EC 3.1.4.4]
* si:ch211-168k14.2 (132891226): (RefSeq) phospholipase D1 [K01115; EC 3.1.4.4]
* dnm1b (132872351): (RefSeq) dynamin-1 [K01528; EC 3.6.5.5]
* dnm1a (132875775): (RefSeq) dynamin-1a isoform X1 [K01528; EC 3.6.5.5]
* dnm3b (132881589): (RefSeq) dynamin-3 [K01528; EC 3.6.5.5]
* dnm3a (132883666): (RefSeq) dynamin 3a isoform X1 [K01528; EC 3.6.5.5]
* hrasb (132875141): GTPase HRas [K02833]
* hrasa (132881970): GTPase HRas [K02833]
* traf6 (132874732): (RefSeq) TNF receptor-associated factor 6 [K03175; EC 2.3.2.27]
* 132868804: heat shock 70 kDa protein isoform X1 [K03283]
* 132868808: heat shock 70 kDa protein 1 [K03283]
* hspa8 (132873213): heat shock cognate 71 kDa protein [K03283]
* 132885872: C-C chemokine receptor type 5-like isoform X1 [K04180]
* 132885882: C-C chemokine receptor type 5-like [K04180]
* 132886203: C-C chemokine receptor type 5-like [K04180]
* 132886205: C-C chemokine receptor type 5-like [K04180]
* 132886499: C-C chemokine receptor type 5-like [K04180]
* cxcr4a (132884269): C-X-C chemokine receptor type 4 [K04189]
* cxcr4b (132891387): C-X-C chemokine receptor type 4 [K04189]
* pard3aa (132887102): partitioning defective protein 3 [K04237]
* egfra (132871853): (RefSeq) epidermal growth factor receptor [K04361; EC 2.7.10.1]
* pdgfra (132883591): (RefSeq) platelet-derived growth factor receptor alpha [K04363; EC 2.7.10.1]
* tgfbr2a (132882190): (RefSeq) TGF-beta receptor type-2 [K04388; EC 2.7.11.30]
* tgfbr2b (132886992): (RefSeq) TGF-beta receptor type-2 isoform X1 [K04388; EC 2.7.11.30]
* 132891996: TGF-beta receptor type-2-like isoform X1 [K04388; EC 2.7.11.30]
* 132870966: cell division control protein 42 [K04393]
* cdc42 (132874263): cell division control protein 42 [K04393]
* cdc42l2 (132896896): cell division control protein 42 [K04393]
* arrb2a (132873586): beta-arrestin [K04439]
* arrb2b (132895375): beta-arrestin [K04439]
* arrb1 (132901599): beta-arrestin [K04439]
* smad2 (132873338): mothers against decapentaplegic homolog 2 [K04500]
* 132874178: Ras homolog gene family, member A [K04513]
* rhoca (132885127): Ras homolog gene family, member A [K04513]
* rhocb (132893236): Ras homolog gene family, member A [K04513]
* rhoab (132893258): Ras homolog gene family, member A [K04513]
* rhoaa (132893456): Ras homolog gene family, member A [K04513]
* rhoac (132897189): Ras homolog gene family, member A [K04513]
* clta (132883325): clathrin light chain A [K04644]
* cltb (132868302): clathrin light chain B [K04645]
* cltcb (132901388): clathrin heavy chain [K04646]
* tgfbr1b (132887091): (RefSeq) TGF-beta receptor type-1b isoform X1 [K04674; EC 2.7.11.30]
* smurf2 (132868584): (RefSeq) E3 ubiquitin-protein ligase SMURF2 [K04678; EC 2.3.2.26]
* 132884897: E3 ubiquitin-protein ligase SMURF2-like isoform X1 [K04678; EC 2.3.2.26]
* smurf1 (132900768): (RefSeq) E3 ubiquitin-protein ligase SMURF1 isoform X1 [K04678; EC 2.3.2.26]
* zfyve9a (132871922): MAD, mothers against decapentaplegic interacting protein [K04679]
* zfyve16 (132873298): MAD, mothers against decapentaplegic interacting protein [K04679]
* zfyve9b (132898925): MAD, mothers against decapentaplegic interacting protein [K04679]
* stam2 (132891787): signal transducing adaptor molecule [K04705]
* cbl (132901453): (RefSeq) E3 ubiquitin-protein ligase CBL isoform X1 [K04707; EC 2.3.2.27]
* cxcr1 (132891125): C-X-C chemokine receptor type 1 [K05050]
* il2rb (132870589): interleukin 2 receptor beta [K05069]
* il2rga (132873840): interleukin 2 receptor gamma [K05070]
* il2rgb (132890699): interleukin 2 receptor gamma [K05070]
* igf1ra (132888024): (RefSeq) insulin-like growth factor 1a receptor isoform X1 [K05087; EC 2.7.10.1]
* igf1rb (132899292): (RefSeq) insulin-like growth factor 1b receptor [K05087; EC 2.7.10.1]
* 132872980: fibroblast growth factor receptor homolog 1-like isoform X1 [K05093; EC 2.7.10.1]
* fgfr2 (132889159): (RefSeq) fibroblast growth factor receptor 2 isoform X1 [K05093; EC 2.7.10.1]
* fgfr3 (132889326): (RefSeq) fibroblast growth factor receptor 3 isoform X1 [K05094; EC 2.7.10.1]
* fgfr4 (132895680): (RefSeq) fibroblast growth factor receptor 4 [K05095; EC 2.7.10.1]
* itchb (132896716): (RefSeq) itchy E3 ubiquitin protein ligase b isoform X1 [K05632; EC 2.3.2.26]
* 132887113: NEDD4-like E3 ubiquitin-protein ligase WWP1 isoform X1 [K05633; EC 2.3.2.26]
* 132874011: proto-oncogene tyrosine-protein kinase Src-like [K05704; EC 2.7.10.2]
* src (132896506): (RefSeq) proto-oncogene tyrosine-protein kinase Src isoform X1 [K05704; EC 2.7.10.2]
* git1 (132901592): G protein-coupled receptor kinase interactor 1 [K05737]
* arpc5b (132881486): actin related protein 2/3 complex, subunit 5 [K05754]
* arpc5la (132892798): actin related protein 2/3 complex, subunit 5 [K05754]
* arpc5a (132901713): actin related protein 2/3 complex, subunit 5 [K05754]
* arpc4l (132874016): actin related protein 2/3 complex, subunit 4 [K05755]
* arpc4 (132885219): actin related protein 2/3 complex, subunit 4 [K05755]
* arpc3 (132895162): actin related protein 2/3 complex, subunit 3 [K05756]
* zgc:86896 (132868875): actin related protein 2/3 complex, subunit 1A/1B [K05757]
* arpc1a (132900771): actin related protein 2/3 complex, subunit 1A/1B [K05757]
* arpc1b (132900773): actin related protein 2/3 complex, subunit 1A/1B [K05757]
* arpc2 (132891442): actin related protein 2/3 complex, subunit 2 [K05758]
* prkci (132890620): (RefSeq) protein kinase C iota type [K06069; EC 2.7.11.13]
* pard6gb (132870771): partitioning defective protein 6 [K06093]
* pard6ga (132885910): partitioning defective protein 6 [K06093]
* pard6a (132888040): partitioning defective protein 6 [K06093]
* pard6b (132896947): partitioning defective protein 6 [K06093]
* cav1 (132890989): caveolin 1 [K06278]
* tfr1b (132867012): transferrin receptor [K06503]
* 132871864: transferrin receptor [K06503]
* tfr1a (132871865): transferrin receptor [K06503]
* igf2r (132883152): insulin-like growth factor 2 receptor [K06564]
* mdm2 (132870216): (RefSeq) E3 ubiquitin-protein ligase Mdm2 [K06643; EC 2.3.2.27]
* 132870755: class I histocompatibility antigen, F10 alpha chain-like [K06751]
* 132872842: class I histocompatibility antigen, Non-RT1.A alpha-1 chain-like [K06751]
* si:dkey-16l2.16 (132868965): Ras-related protein Rab-35 [K07876]
* rab35a (132875341): Ras-related protein Rab-35 [K07876]
* rab35b (132893061): Ras-related protein Rab-35 [K07876]
* rab4a (132889541): Ras-related protein Rab-4A [K07879]
* rab5ab (132867442): Ras-related protein Rab-5A [K07887]
* 132870946: Ras-related protein Rab-5A [K07887]
* rab5b (132891612): Ras-related protein Rab-5B [K07888]
* rab5c (132868795): Ras-related protein Rab-5C [K07889]
* 132897989: Ras-related protein Rab-5C [K07889]
* rab31 (132871746): Ras-related protein Rab-22 [K07891]
* rab22a (132884951): Ras-related protein Rab-22 [K07891]
* rab7a (132874414): Ras-related protein Rab-7A [K07897; EC 3.6.5.2]
* 132885217: Ras-related protein Rab-7A [K07897; EC 3.6.5.2]
* rab7b (132892859): Ras-related protein Rab-7A [K07897; EC 3.6.5.2]
* rab8a (132871807): Ras-related protein Rab-8A [K07901]
* rab10 (132880933): Ras-related protein Rab-10 [K07903]
* 132894385: Ras-related protein Rab-10 [K07903]
* rab11al (132867466): Ras-related protein Rab-11A [K07904]
* rab11a (132887998): Ras-related protein Rab-11A [K07904]
* rab11bb (132871247): Ras-related protein Rab-11B [K07905]
* rab11ba (132899467): Ras-related protein Rab-11B [K07905]
* arf2a (132868845): ADP-ribosylation factor 1/2 [K07937]
* arf1 (132883226): ADP-ribosylation factor 1/2 [K07937]
* arf2b (132886405): ADP-ribosylation factor 1/2 [K07937]
* arf3b (132884440): ADP-ribosylation factor 3 [K07938]
* arf3a (132896256): ADP-ribosylation factor 3 [K07938]
* 132887656: ADP-ribosylation factor 5 [K07940]
* arf6a (132883784): ADP-ribosylation factor 6 [K07941]
* arf6b (132894481): ADP-ribosylation factor 6 [K07941]
* grk5 (132873215): (RefSeq) G protein-coupled receptor kinase 5 isoform X1 [K08291; EC 2.7.11.16]
* grk5l (132892748): (RefSeq) G protein-coupled receptor kinase 5 isoform X1 [K08291; EC 2.7.11.16]
* grk6 (132895687): (RefSeq) G protein-coupled receptor kinase 6 [K08291; EC 2.7.11.16]
* dnajc6 (132885338): DnaJ homolog subfamily C member 6 [K09526]
* capza1a (132885125): F-actin-capping protein subunit alpha [K10364]
* capza1b (132893241): F-actin-capping protein subunit alpha [K10364]
* capzb (132874077): F-actin-capping protein subunit beta [K10365]
* kif5c (132892125): (RefSeq) LOW QUALITY PROTEIN: kinesin heavy chain [K10396; EC 5.6.1.3]
* kif5aa (132893016): (RefSeq) kinesin family member 5Aa [K10396; EC 5.6.1.3]
* 132897637: kinesin-1 heavy chain-like [K10396; EC 5.6.1.3]
* kif5bb (132898490): (RefSeq) kinesin-1 heavy chain isoform X1 [K10396; EC 5.6.1.3]
* nedd4a (132888168): (RefSeq) E3 ubiquitin-protein ligase NEDD4-like isoform X1 [K10591; EC 2.3.2.26]
* sh3gl1a (132871712): endophilin-A [K11247]
* sh3gl2a (132888805): endophilin-A [K11247]
* sh3gl3b (132890847): endophilin-A [K11247]
* sh3gl1b (132893437): endophilin-A [K11247]
* sh3gl2b (132896140): endophilin-A [K11247]
* sh3gl3a (132899343): endophilin-A [K11247]
* sh3glb1b (132871939): endophilin-B1 [K11248]
* sh3glb1a (132886564): endophilin-B1 [K11248]
* ap2a1 (132868982): AP-2 complex subunit alpha [K11824]
* 132899752: AP-2 complex subunit alpha [K11824]
* ap2b1 (132875773): AP-2 complex subunit beta-1 [K11825]
* ap2m1b (132887801): AP-2 complex subunit mu-1 [K11826]
* ap2m1a (132890799): AP-2 complex subunit mu-1 [K11826]
* ap2s1 (132901660): AP-2 complex subunit sigma-1 [K11827]
* usp8 (132888214): (RefSeq) ubiquitin carboxyl-terminal hydrolase 8 [K11839; EC 3.4.19.12]
* stambpb (132892806): (RefSeq) STAM binding protein b isoform X1 [K11866; EC 3.4.19.12]
* rnf41 (132897163): (RefSeq) E3 ubiquitin-protein ligase NRDP1 [K11981; EC 2.3.2.27]
* hgs (132900423): hepatocyte growth factor-regulated tyrosine kinase substrate [K12182]
* tsg101b (132875072): ESCRT-I complex subunit TSG101 [K12183]
* 132881969: ESCRT-I complex subunit TSG101 [K12183]
* vps28 (132900711): ESCRT-I complex subunit VPS28 [K12184]
* vps37ba (132872066): ESCRT-I complex subunit VPS37 [K12185]
* vps37bb (132873675): ESCRT-I complex subunit VPS37 [K12185]
* vps37d (132875852): ESCRT-I complex subunit VPS37 [K12185]
* vps37a (132883308): ESCRT-I complex subunit VPS37 [K12185]
* vps37c (132889660): ESCRT-I complex subunit VPS37 [K12185]
* mvb12a (132866509): ESCRT-I complex subunit MVB12 [K12186]
* mvb12ba (132876059): ESCRT-I complex subunit MVB12 [K12186]
* snf8 (132897747): ESCRT-II complex subunit VPS22 [K12188]
* vps25 (132898077): ESCRT-II complex subunit VPS25 [K12189]
* vps36 (132873744): ESCRT-II complex subunit VPS36 [K12190]
* chmp2a (132897749): charged multivesicular body protein 2A [K12191]
* chmp2bb (132866299): charged multivesicular body protein 2B [K12192]
* chmp2ba (132891285): charged multivesicular body protein 2B [K12192]
* chmp3 (132894419): charged multivesicular body protein 3 [K12193]
* chmp6a (132869273): charged multivesicular body protein 6 [K12195]
* chmp6b (132898560): charged multivesicular body protein 6 [K12195]
* vps4b (132890928): vacuolar protein-sorting-associated protein 4 [K12196]
* vps4a (132891043): vacuolar protein-sorting-associated protein 4 [K12196]
* 132899450: vacuolar protein-sorting-associated protein 4 [K12196]
* chmp1b (132876118): charged multivesicular body protein 1 [K12197]
* chmp1a (132891071): charged multivesicular body protein 1 [K12197]
* chmp5a (132887518): charged multivesicular body protein 5 [K12198]
* chmp5b (132893836): charged multivesicular body protein 5 [K12198]
* pdcd6ip (132900661): programmed cell death 6-interacting protein [K12200]
* ehd2a (132875372): EH domain-containing protein 2 [K12469]
* ehd2b (132888060): EH domain-containing protein 2 [K12469]
* sh3kbp1 (132867015): SH3 domain-containing kinase-binding protein 1 [K12470]
* epn3b (132866820): epsin [K12471]
* epn1a (132886693): epsin [K12471]
* epn3a (132900428): epsin [K12471]
* epn2 (132900741): epsin [K12471]
* eps15l1b (132871802): epidermal growth factor receptor substrate 15 [K12472]
* eps15 (132893213): epidermal growth factor receptor substrate 15 [K12472]
* eps15l1a (132899402): epidermal growth factor receptor substrate 15 [K12472]
* ldlra (132868625): low-density lipoprotein receptor [K12473]
* ldlrb (132884869): low-density lipoprotein receptor [K12473]
* si:ch211-204c21.1 (132872404): disabled homolog 2 [K12475]
* dab2 (132876079): disabled homolog 2 [K12475]
* ehd4 (132894289): EH domain-containing protein 4 [K12477]
* eea1 (132887941): early endosome antigen 1 [K12478]
* vps45 (132900648): vacuolar protein sorting-associated protein 45 [K12479]
* rabep1 (132875590): Rab GTPase-binding effector protein 1 [K12480]
* 132892962: rabenosyn-5 [K12481]
* rufy2 (132889616): RUN and FYVE domain-containing protein 1/2 [K12482]
* rufy1 (132890428): RUN and FYVE domain-containing protein 1/2 [K12482]
* ehd1b (132872972): EH domain-containing protein 1 [K12483]
* ehd1a (132890826): EH domain-containing protein 1 [K12483]
* 132889097: Rab11 family-interacting protein 1/2/5 [K12484]
* rab11fip5a (132889342): Rab11 family-interacting protein 1/2/5 [K12484]
* rab11fip5b (132890829): Rab11 family-interacting protein 1/2/5 [K12484]
* rab11fip1a (132892882): Rab11 family-interacting protein 1/2/5 [K12484]
* rab11fip4a (132868433): Rab11 family-interacting protein 3/4 [K12485]
* rab11fip4b (132884714): Rab11 family-interacting protein 3/4 [K12485]
* rab11fip3 (132886487): Rab11 family-interacting protein 3/4 [K12485]
* smap2 (132870834): stromal membrane-associated protein [K12486]
* smap1 (132889481): stromal membrane-associated protein [K12486]
* git2b (132873195): G protein-coupled receptor kinase interactor 2 [K12487]
* asap1b (132867258): Arf-GAP with SH3 domain, ANK repeat and PH domain-containing protein [K12488]
* unm_sa1614 (132874316): Arf-GAP with SH3 domain, ANK repeat and PH domain-containing protein [K12488]
* asap2b (132883814): Arf-GAP with SH3 domain, ANK repeat and PH domain-containing protein [K12488]
* asap1a (132893417): Arf-GAP with SH3 domain, ANK repeat and PH domain-containing protein [K12488]
* asap2a (132894372): Arf-GAP with SH3 domain, ANK repeat and PH domain-containing protein [K12488]
* asap3 (132894651): Arf-GAP with SH3 domain, ANK repeat and PH domain-containing protein [K12488]
* acap3b (132874186): Arf-GAP with coiled-coil, ANK repeat and PH domain-containing protein [K12489]
* 132883633: Arf-GAP with coiled-coil, ANK repeat and PH domain-containing protein [K12489]
* acap1 (132885802): Arf-GAP with coiled-coil, ANK repeat and PH domain-containing protein [K12489]
* acap3a (132896626): Arf-GAP with coiled-coil, ANK repeat and PH domain-containing protein [K12489]
* 132899356: Arf-GAP with coiled-coil, ANK repeat and PH domain-containing protein [K12489]
* zgc:162872 (132900919): Arf-GAP with coiled-coil, ANK repeat and PH domain-containing protein [K12489]
* arap3 (132890776): Arf-GAP with Rho-GAP domain, ANK repeat and PH domain-containing protein 3 [K12490]
* agap1 (132884935): Arf-GAP with GTPase, ANK repeat and PH domain-containing protein 1/3/4/5/6/9/11 [K12491]
* agap3 (132886426): Arf-GAP with GTPase, ANK repeat and PH domain-containing protein 1/3/4/5/6/9/11 [K12491]
* arfgap1 (132874659): ADP-ribosylation factor GTPase-activating protein 1 [K12492]
* arfgap3 (132869747): ADP-ribosylation factor GTPase-activating protein 2/3 [K12493]
* arfgap2 (132887784): ADP-ribosylation factor GTPase-activating protein 2/3 [K12493]
* iqsec3a (132869960): IQ motif and SEC7 domain-containing protein [K12495]
* iqsec1b (132874347): IQ motif and SEC7 domain-containing protein [K12495]
* iqsec3b (132887725): IQ motif and SEC7 domain-containing protein [K12495]
* iqsec2b (132892914): IQ motif and SEC7 domain-containing protein [K12495]
* 132893528: IQ motif and SEC7 domain-containing protein [K12495]
* iqsec1a (132896330): IQ motif and SEC7 domain-containing protein [K12495]
* bin1b (132885008): amphiphysin [K12562]
* bin1a (132891332): amphiphysin [K12562]
* amph (132893354): amphiphysin [K12562]
* cav4a (132874110): caveolin 2 [K12958]
* cav2 (132890990): caveolin 2 [K12958]
* cav3 (132885181): caveolin 3 [K12959]
* nedd4l (132895119): (RefSeq) E3 ubiquitin-protein ligase NEDD4-like isoform X1 [K13305; EC 2.3.2.26]
* pip5kl1 (132875475): (RefSeq) phosphatidylinositol 4-phosphate 5-kinase-like protein 1 isoform X1 [K13712; EC 2.7.1.68]
* chmp7 (132892869): charged multivesicular body protein 7 [K15053]
* actr2a (132866338): actin-related protein 2 [K17260]
* actr2b (132889237): actin-related protein 2 [K17260]
* zgc:101810 (132899145): actin-related protein 2 [K17260]
* 132873912: Arf-GAP with GTPase, ANK repeat and PH domain-containing protein 2 [K17848]
* agap2 (132896619): Arf-GAP with GTPase, ANK repeat and PH domain-containing protein 2 [K17848]
* snx1a (132881675): sorting nexin-1/2 [K17917]
* snx2 (132893094): sorting nexin-1/2 [K17917]
* snx3 (132881558): sorting nexin-3/12 [K17918]
* snx12 (132895530): sorting nexin-3/12 [K17918]
* snx4 (132891997): sorting nexin-4 [K17919]
* arap2 (132883361): Arf-GAP with Rho-GAP domain, ANK repeat and PH domain-containing protein 2 [K18440]
* cyth3b (132868469): cytohesin [K18441]
* cyth1a (132868521): cytohesin [K18441]
* cyth4b (132884840): cytohesin [K18441]
* cyth2 (132886437): cytohesin [K18441]
* cyth3a (132898260): cytohesin [K18441]
* cyth1b (132898415): cytohesin [K18441]
* arfgef1 (132867122): brefeldin A-inhibited guanine nucleotide-exchange protein [K18442]
* arfgef2 (132896944): brefeldin A-inhibited guanine nucleotide-exchange protein [K18442]
* gbf1 (132889405): Golgi-specific brefeldin A-resistance guanine nucleotide exchange factor 1 [K18443]
* wash1 (132887728): WASH complex subunit 1 [K18461]
* washc2c (132889374): WASH complex subunit 2 [K18462]
* washc3 (132881623): WASH complex subunit 3 [K18463]
* washc5 (132867378): WASH complex subunit 5 [K18464]
* washc4 (132881822): WASH complex subunit 4 [K18465]
* vps26bl (132873514): vacuolar protein sorting-associated protein 26A/B [K18466]
* vps26a (132889628): vacuolar protein sorting-associated protein 26A/B [K18466]
* vps26b (132901422): vacuolar protein sorting-associated protein 26A/B [K18466]
* vps29 (132895160): vacuolar protein sorting-associated protein 29 [K18467]
* vps35 (132875189): vacuolar protein sorting-associated protein 35 [K18468]
* actr3b (132886178): actin-related protein 3 [K18584]
* actr3 (132891964): actin-related protein 3 [K18584]
* prkcz (132893487): (RefSeq) protein kinase C zeta type isoform X1 [K18952; EC 2.7.11.13]
* spartb (132864335): spartin [K19366]
* sparta (132873065): spartin [K19366]
* spg21 (132899313): maspardin [K19367]
* zfyve27 (132866392): protrudin [K19368]
* wipf1b (132884783): WAS/WASL-interacting protein [K19475]
* wipf1a (132891909): WAS/WASL-interacting protein [K19475]
* wipf2a (132899660): WAS/WASL-interacting protein [K19475]
* wipf2b (132900293): WAS/WASL-interacting protein [K19475]
* wipf3 (132900862): WAS/WASL-interacting protein [K19475]
* ist1 (132899180): vacuolar protein sorting-associated protein IST1 [K19476]
* sh3glb2b (132875809): endophilin-B2 [K21269]
* cblc (132886917): (RefSeq) E3 ubiquitin-protein ligase CBL-C isoform X1 [K22518; EC 2.3.2.27]
* dnm2b (132866493): (RefSeq) dynamin-2 isoform X1 [K23484; EC 3.6.5.5]
* dnm2a (132900406): (RefSeq) dynamin-3 isoform X1 [K23484; EC 3.6.5.5]
* smad3a (132875086): mothers against decapentaplegic homolog 3 [K23605]
* smad3b (132888006): mothers against decapentaplegic homolog 3 [K23605]
* 132869540: neural Wiskott-Aldrich syndrome protein [K23612]
* wasla (132881831): neural Wiskott-Aldrich syndrome protein [K23612]
* chmp4c (132867260): charged multivesicular body protein 4C [K24782]
